HAPLN1
Organism: Homo sapiens
Evidence: text mining, prediction, high-throughput screens or automatic expansion of pathway diagrams; not curated as such by hand
Identifier: P10915
Protein name: Hyaluronan and proteoglycan link protein 1

Text-mined or predicted regulation:
- Transcription factors without a cited paper, each regulates transcription of HAPLN1: CTCF [ENCODE-proximal, PAZAR, DoRothEA confidence D]; EP300 [ENCODE-distal]; FOXA1, GATA2, STAT1, TFAP2C [PAZAR, DoRothEA confidence D]